Organism: Vanrija humicola. Proteins placed by automatic annotation (unreviewed entries).

Other members. Genes: VHUM_03555 (A0A7D8YWX2), VHUM_02721 (A0A7D8ZP03)

Pathway: cellulose degradation (glycan metabolism) in Vanrija humicola.
